L-serine biosynthesis in Rheinheimera lutimaris

Class: Amino-acid biosynthesis. Proteins placed by automatic annotation (unreviewed entries).

Sub-pathway: L-serine from 3-phospho-D-glycerate
Step 1 of 3: phosphoglycerate dehydrogenase (EC 1.1.1.95); 2-oxoglutarate reductase (EC 1.1.1.399). Genes: serA (HRH59_01960, A0A7Y5EJQ2)
  (2R)-3-phosphoglycerate + NAD(+) = 3-phosphooxypyruvate + NADH + H(+) [RHEA:12641]
  (R)-2-hydroxyglutarate + NAD(+) = 2-oxoglutarate + NADH + H(+) [RHEA:49612]
Step 2 of 3: phosphoserine transaminase (EC 2.6.1.52). Genes: serC (HRH59_08395, A0A7Y5AQC3)
  O-phospho-L-serine + 2-oxoglutarate = 3-phosphooxypyruvate + L-glutamate [RHEA:14329]
  4-(phosphooxy)-L-threonine + 2-oxoglutarate = (R)-3-hydroxy-2-oxo-4-phosphooxybutanoate + L-glutamate [RHEA:16573]
Step 3 of 3: phosphoserine phosphatase (EC 3.1.3.3). Genes: serB (HRH59_18480, A0A7Y5AU15)
  O-phospho-L-serine + H2O = L-serine + phosphate [RHEA:21208]
  O-phospho-D-serine + H2O = D-serine + phosphate [RHEA:24873]
